EMBL GEMs Coprobacter secundus 177: NAD Metabolism
Organism: Coprobacter secundus 177
6 reactions and 5 genes.
The model file names no subsystems; reactions are grouped by the subsystem or pathway that their identifiers have in BiGG, VMH, KEGG or MetaCyc, so a group may be only a fragment of its pathway.

reaction | equation | compartment | EC | gene rule | PMID
NADS2: Nicotinate-mononucleotide adenylyltransferase | ATP + Deamino-NAD+ + L-Glutamine + H2O => AMP + L-Glutamate + H+ + NAD+ + Diphosphate | cytosol | 6.3.5.1 | WP_044228779.1 or WP_082002206.1 | -
NMNHYD: Nicotinamide ribonucleotide phosphohydrolase | H2O + NMN => Phosphate + N Ribosylnicotinamide C11H15N2O5 | cytosol | 3.1.3.5 | WP_044226958.1 or WP_087880372.1 | -
PNP: Purine nucleoside phosphorylase | Phosphate + N Ribosylnicotinamide C11H15N2O5 <=> H+ + Nicotinamide + Alpha-D-Ribose 1-phosphate | cytosol | 2.4.2.1 | WP_021931108.1 | -
NP1: Nucleotide phosphatase | H+ + Nicotinate + Alpha-D-Ribose 1-phosphate => Phosphate + Nicotinate D-ribonucleoside | cytosol | 2.4.2.1 | WP_021931108.1 | -
NICRNS: Nicotinate D-ribonucleotide synthase (ATP) | ATP + Nicotinate D-ribonucleoside => ADP + H+ + Nicotinate D-ribonucleotide | cytosol | 2.7.1.173 | WP_044226958.1 | -
NT5C: 5'-nucleotidase | H2O + Nicotinate D-ribonucleotide => Phosphate + Nicotinate D-ribonucleoside | cytosol | 3.1.3.5 | WP_087880372.1 | -